Organism: Brassica rapa
Source: MapMan bin assignment (PLAZA 5.0)

Genes assigned to this bin (2):
- BraA03t13724Z
- BraA09t36751Z

MapMan bin: Coenzyme metabolism > iron-sulfur cluster assembly machinery > mitochondrial ISC system > transfer phase > scaffold protein (ISC-A)
Identifier: 7.11.2.2.1
Parent bin: Coenzyme metabolism > iron-sulfur cluster assembly machinery > mitochondrial ISC system > transfer phase
